Prephenate biosynthesis in Anoxybacteroides amylolyticum

Class: Metabolic intermediate biosynthesis. Proteins placed by automatic annotation (unreviewed entries).

Sub-pathway: prephenate from chorismate
Step 1 of 1: chorismate mutase (EC 5.4.99.5). Genes: aroH (GFC30_2404, A0A160F2U4)
  chorismate = prephenate [RHEA:13897]
